# Psmd12
Organism: Mus musculus (translated from human by orthology)
Evidence: text mining, prediction, high-throughput screens or automatic expansion of pathway diagrams; not curated as such by hand
Identifier: Q9D8W5
Protein name: 26S proteasome non-ATPase regulatory subunit 12

Text-mined or predicted regulation:
E2f4 (Transcription factor E2F4) regulates transcription of Psmd12 [HTRIdb, PAZAR, DoRothEA confidence D; PMID 17531812]
Transcription factors without a cited paper, each regulates transcription of Psmd12: Cebpa, Ctcf, Esr1, Ets1, Gata2, Gata3, Hnf4a, Tfap2c [PAZAR, DoRothEA confidence D]; Elk1 [ARACNe-GTEx, JASPAR, ReMap, DoRothEA confidence B]; Nr3c1 [ENCODE-proximal]; Snapc4 [ReMap, DoRothEA confidence D]; Stat1 [ARACNe-GTEx, PAZAR, DoRothEA confidence D]